Glutathione metabolism in Nocardia yunnanensis

Class: Sulfur metabolism. Proteins placed by automatic annotation (unreviewed entries).

Member: glutathione gamma-glutamate hydrolase (EC 3.4.19.13); gamma-glutamyltransferase (EC 2.3.2.2). Genes: ggt (D7D52_12010, A0A386ZCV7)
  glutathione + H2O = L-cysteinylglycine + L-glutamate [RHEA:28807]
  an S-substituted glutathione + H2O = an S-substituted L-cysteinylglycine + L-glutamate [RHEA:59468]
  an N-terminal (5-L-glutamyl)-[peptide] + an alpha-amino acid = 5-L-glutamyl amino acid + an N-terminal L-alpha-aminoacyl-[peptide] [RHEA:23904]
